Pfreii (Penicillium-GEMs), a genome-scale metabolic model of Penicillium freii: subsystems with one or two reactions (part 1 of 4)
The model file names no subsystems; reactions are grouped by the subsystem or pathway that their identifiers have in BiGG, VMH, KEGG or MetaCyc, so a group may be only a fragment of its pathway.

- geranylgeranyl diphosphate => phomopsene + diphosphate. no name ENZRXN-24210, encoded by unknown gene.
- phomopsene => methyl phomopsenoate. no name RXN-17086, encoded by unknown gene.
Subsystem: methyl phomopsenoate biosynthesis

- NAD+ + glycerol => NADH + dihydroxyacetone + H+ (PROTON_CCO-CYTOSOL). no name ENZRXN-4641, encoded by KUM65873.1.
Subsystem: glycerol degradation V

- NAD+ + D-sorbitol => H+ (PROTON_CCO-CYTOSOL) + keto-D-fructose (CPD-15382_CCO-CYTOSOL) + NADH. D-sorbitol 2-dehydrogenase, encoded by KUM62025.1.
Subsystem: D-sorbitol degradation I

- formate + 2 H+ (PROTON_CCO-CYTOSOL) + a menaquinone => a menaquinol + CO2 + H+ (PROTON_CCO-PERI-BAC). formate dehydrogenase (menaquinone), encoded by KUM59067.1.
Subsystem: nitrate reduction III (dissimilatory)

- H2O + ATP (ATP_CCO-CYTOSOL) + 1,6-anhydro-N-acetyl-beta-muramate => ADP (ADP_CCO-CYTOSOL) + N-acetyl-beta-muramate 6-phosphate + H+ (PROTON_CCO-CYTOSOL). no name ENZRXN0-5901, encoded by KUM60946.1.
Subsystem: anhydromuropeptides recycling II

- ATP (ATP_CCO-CYTOSOL) + citrate (CIT_CCO-CYTOSOL) + CoA => ADP (ADP_CCO-CYTOSOL) + acetyl-CoA + oxaloacetate (OXALACETIC_ACID_CCO-CYTOSOL) + phosphate (Pi_CCO-CYTOSOL). no name ENZRXN-12738, encoded by KUM60148.1.
Subsystem: reductive TCA cycle I

- a 3,4-dihydroxy-5-all-trans-polyprenylbenzoate + S-adenosyl-L-methionine => a 3-methoxy-4-hydroxy-5-all-trans-polyprenylbenzoate + S-adenosyl-L-homocysteine + H+ (PROTON_CCO-CYTOSOL). no name RXN-11757, encoded by KUM63040.1.
Subsystem: Ubiquinone and other terpenoid-quinone biosynthesis

- H+ (PROTON_CCO-CYTOSOL) + 2-maleylacetate + NAD(P)H => 3-oxoadipate + NAD(P)+. no name ENZRXN-16116, encoded by KUM60504.1.
Subsystem: 1,4-dichlorobenzene degradation

- ATP (ATP_CCO-CYTOSOL) + 4-coumarate + CoA => AMP + diphosphate + 4-coumaroyl-CoA. no name ENZRXN-2044, encoded by KUM56920.1 or KUM58832.1 or KUM60138.1 or KUM65621.1.
Subsystem: Phenylpropanoid biosynthesis

- NADH + 2-propylphenol + oxygen (OXYGEN-MOLECULE_CCO-CYTOSOL) + H+ (PROTON_CCO-CYTOSOL) => NAD+ + H2O + 3-propylcatechol. 2-propylphenol-3-monooxygenase, encoded by KUM56236.1.
Subsystem: 2-propylphenol degradation

- 3-trans-decenoyl-CoA => trans-dec-2-enoyl-CoA. no name ENZRXN-22037, encoded by KUM56121.1 or KUM63620.1.
- 3-cis, 5-trans-dodecadienoyl-CoA => 2-trans, 5-trans-dodecadienoyl-CoA. no name ENZRXN-22033, encoded by KUM56121.1 or KUM63620.1.
Subsystem: 9-cis, 11-trans-octadecadienoyl-CoA degradation (isomerase-dependent, yeast)

- an L-1-phosphatidyl-inositol + ATP (ATP_CCO-CYTOSOL) => H+ (PROTON_CCO-CYTOSOL) + a 1-phosphatidyl-1D-myo-inositol 4-phosphate + ADP (ADP_CCO-CYTOSOL). no name ENZRXN66-2516, encoded by KUM58537.1.
- a 1-phosphatidyl-1D-myo-inositol 4-phosphate + ATP (ATP_CCO-CYTOSOL) => ADP (ADP_CCO-CYTOSOL) + a 1-phosphatidyl-1D-myo-inositol 4,5-bisphosphate + H+ (PROTON_CCO-CYTOSOL). no name ENZRXN66-2945, encoded by KUM61328.1.
Subsystem: D-myo-inositol (1,4,5)-trisphosphate biosynthesis

- L-serine (SER_CCO-CYTOSOL) + ATP (ATP_CCO-CYTOSOL) + 1-[(1S,2R,4aS,6R,8aR)-1,6-dimethyl-2-[(1E)-prop-1-en-1-yl)]-1,2,4a,5,6,7,8,8a-octahydronaphthalen-1-yl]butane-1,3-dioyl-[acp] => trichosetin + diphosphate + AMP + a holo-[acyl-carrier protein] + H+ (PROTON_CCO-CYTOSOL). equisitin synthetase, encoded by KUM56590.1.
Subsystem: equisetin biosynthesis

- acetyl-CoA + N6-Hydroxy-L-lysine => N6-acetyl-N6-hydroxy-L-lysine + CoA. no name ENZRXN-11913, encoded by KUM64858.1.
Subsystem: aerobactin biosynthesis

- oxygen (OXYGEN-MOLECULE_CCO-CYTOSOL) + 4-hydroxyphenylpyruvate => homogentisate + CO2. no name ENZRXN-12555, encoded by KUM63086.1 or KUM61030.1 or KUM62574.1 or KUM63228.1.
Subsystem: vitamin E biosynthesis (tocopherols)

- S-adenosyl-L-methionine + dopamine => H+ (PROTON_CCO-CYTOSOL) + S-adenosyl-L-homocysteine + 3-methoxytyramine. no name ENZRXN6666-4125, encoded by KUM55968.1 or KUM60518.1.
Subsystem: superpathway of betalain biosynthesis

- trans-dienelactone + H2O => 2-maleylacetate + H+ (PROTON_CCO-CYTOSOL). no name ENZRXN-15690, encoded by KUM63315.1.
Subsystem: 3-chlorocatechol degradation I (ortho)

- 1-octanal + H2O + NAD+ => octanoate + NADH + 2 H+ (PROTON_CCO-CYTOSOL). 1-octanal dehydrogenase (NAD+), encoded by KUM66473.1.
- ATP (ATP_CCO-CYTOSOL) + CoA + octanoate => octanoyl-CoA (CPD-196_CCO-CYTOSOL) + AMP + diphosphate. octanoyl-CoA ligase, encoded by KUM60028.1.
Subsystem: octane oxidation

- CTP + a 1,2-diacyl-sn-glycerol => CDP + H+ (PROTON_CCO-CYTOSOL) + a 1,2-diacyl-sn-glycerol 3-phosphate. no name ENZRXN3O-11436, encoded by KUM65814.1.
- H2O + a 1,2-diacyl-sn-glycerol 3-phosphate => phosphate (Pi_CCO-CYTOSOL) + a 1,2-diacyl-sn-glycerol. no name ENZRXN66-7444, encoded by KUM65414.1.
Subsystem: diacylglycerol and triacylglycerol biosynthesis

- arsenate + mycothiol => H2O + mycothiol-arsenate conjugate. no name ENZRXN-17404, encoded by KUM63068.1.
Subsystem: arsenate detoxification III (mycothiol)

- 11-cis-retinol + NADP+ <=> 11-cis-retinal + H+ (PROTON_CCO-CYTOSOL) + NADPH. no name ENZRXN-20376, encoded by KUM55537.1 or KUM60900.1 or KUM66025.1 or KUM66484.1.
Subsystem: Retinol metabolism

- coproporphyrinogen III + 2 H+ (PROTON_CCO-CYTOSOL) + oxygen (OXYGEN-MOLECULE_CCO-CYTOSOL) => 2 CO2 + protoporphyrinogen IX + 2 H2O. no name ENZRXN-11922, encoded by KUM62239.1.
- protoporphyrinogen IX + 3 oxygen (OXYGEN-MOLECULE_CCO-CYTOSOL) => protoporphyrin IX + 3 hydrogen peroxide. no name ENZRXN-12168, no gene assigned.
Subsystem: superpathay of heme b biosynthesis from glutamate

- H+ (PROTON_CCO-CYTOSOL) + curcumin + NADPH => dihydrocurcumin + NADP+. no name ENZRXN0-7454, encoded by KUM55524.1 or KUM65458.1.
- H+ (PROTON_CCO-CYTOSOL) + dihydrocurcumin + NADPH => NADP+ + tetrahydrocurcumin. no name ENZRXN0-7455, encoded by KUM55524.1 or KUM65458.1.
Subsystem: curcumin degradation

- 2-oxoglutarate + 4-aminobutanoate (4-AMINO-BUTYRATE_CCO-CYTOSOL) => L-glutamate (GLT_CCO-CYTOSOL) + succinate semialdehyde. no name ENZRXN0-5343, encoded by KUM59016.1.
- NAD+ + succinate semialdehyde + H2O => NADH + 2 H+ (PROTON_CCO-CYTOSOL) + succinate (SUC_CCO-CYTOSOL). no name ENZRXN0-6176, encoded by KUM56856.1 or KUM58997.1.
Subsystem: superpathway of 4-aminobutanoate degradation

- xanthosine + phosphate (Pi_CCO-CYTOSOL) => alpha-D-ribose-1-phosphate + xanthine (XANTHINE_CCO-CYTOSOL). no name ENZRXN-1424, encoded by KUM56998.1.
Subsystem: inosine 5'-phosphate degradation

- 3-phospho-D-glycerate + NAD+ => NADH + H+ (PROTON_CCO-CYTOSOL) + 3-phospho-hydroxypyruvate. no name ENZRXN66-448, encoded by KUM62521.1.
- 3-phospho-hydroxypyruvate + L-glutamate (GLT_CCO-CYTOSOL) => 2-oxoglutarate + 3-phospho-L-serine. no name ENZRXN66-1443, encoded by KUM58079.1.
Subsystem: L-cysteine biosynthesis IX (Trichomonas vaginalis)

- L-glutamate (GLT_CCO-CYTOSOL) + H+ (PROTON_CCO-CYTOSOL) => CO2 + 4-aminobutanoate (4-AMINO-BUTYRATE_CCO-CYTOSOL). no name ENZRXN-11867, encoded by KUM59925.1 or KUM66058.1.
Subsystem: GABA shunt

- L-threonine (THR_CCO-CYTOSOL) => acetaldehyde + glycine (GLY_CCO-CYTOSOL). no name ENZRXN-13666, encoded by KUM56511.1 or KUM57073.1 or KUM66309.1.
Subsystem: glycine biosynthesis IV

- 2 H2O + ATP (ATP_CCO-CYTOSOL) + 5-oxo-L-proline => L-glutamate (GLT_CCO-CYTOSOL) + H+ (PROTON_CCO-CYTOSOL) + phosphate (Pi_CCO-CYTOSOL) + ADP (ADP_CCO-CYTOSOL). no name ENZRXN-10245, encoded by KUM62299.1 or KUM63734.1 or KUM66489.1.
- L-cysteinyl-glycine + H2O => glycine (GLY_CCO-CYTOSOL) + L-cysteine (CYS_CCO-CYTOSOL). no name ENZRXN0-7631, encoded by KUM63883.1.
Subsystem: gamma-glutamyl cycle

- H2O + alpha,alpha-trehalose 6-phosphate => alpha,alpha-trehalose (TREHALOSE_CCO-CYTOSOL) + phosphate (Pi_CCO-CYTOSOL). no name ENZRXN-889, encoded by KUM63918.1.
Subsystem: glycogen biosynthesis III (from alpha-maltose 1-phosphate)

- alpha-D-ribose-1-phosphate <=> D-ribose 5-phosphate. no name ENZRXN66-19815, encoded by KUM60348.1 or KUM63537.1.
Subsystem: purine ribonucleosides degradation

- GTP + 3 H2O => 2,5-diamino-6-(5-phospho-D-ribosylamino)pyrimidin-4(3H)-one + 2 H+ (PROTON_CCO-CYTOSOL) + diphosphate + formate. no name ENZRXN3O-967, encoded by KUM55774.1 or KUM55775.1.
Subsystem: flavin biosynthesis III (fungi)

- 5-beta-androstane-3,17-dione + NADP+ <=> H+ (PROTON_CCO-CYTOSOL) + NADPH + androst-4-ene-3,17-dione. no name ENZRXN-18683, encoded by KUM56585.1.
Subsystem: Steroid hormone biosynthesis

- dihydrogeodin + oxygen (OXYGEN-MOLECULE_CCO-CYTOSOL) + 2 H+ (PROTON_CCO-CYTOSOL) + a reduced electron acceptor => an oxidized electron acceptor + geodin + 2 H2O. no name ENZRXN-20646, encoded by KUM64692.1.
Subsystem: geodin biosynthesis

- malonyl-CoA + H+ (PROTON_CCO-CYTOSOL) + alpha-linolenoyl-CoA => CO2 + CoA + 3-oxo-icosatrienoyl-CoA. no name ENZRXN-23329, encoded by KUM65128.1.
Subsystem: icosapentaenoate biosynthesis V (8-desaturase, lower eukaryotes)

- L-threonine (THR_CCO-CYTOSOL) => ammonium (AMMONIUM_CCO-CYTOSOL) + 2-oxobutanoate. no name ENZRXN66-19833, encoded by KUM59941.1 or KUM59013.1.
Subsystem: L-threonine degradation V

- ATP (ATP_CCO-CYTOSOL) + H2O + L-methionine (MET_CCO-CYTOSOL) => diphosphate + S-adenosyl-L-methionine + phosphate (Pi_CCO-CYTOSOL). no name ENZRXN-8789, encoded by KUM58167.1.
- S-adenosyl-L-methionine => S-methyl-5'-thioadenosine + H+ (PROTON_CCO-CYTOSOL) + 1-aminocyclopropane-1-carboxylate. no name ENZRXN-16861, encoded by KUM55512.1 or KUM61856.1.
Subsystem: ethylene biosynthesis I (plants)

- H+ (PROTON_CCO-CYTOSOL) + NADPH + oxygen (OXYGEN-MOLECULE_CCO-CYTOSOL) + beta-10-hydroxy-12-demethyl-11,12-dehydropaspaline => 2 H2O + NADP+ + 13-desoxypaxilline. beta-PC-M6 10-oxidase, encoded by KUM57011.1.
- 13-desoxypaxilline + H+ (PROTON_CCO-CYTOSOL) + NADPH + oxygen (OXYGEN-MOLECULE_CCO-CYTOSOL) => paxilline + NADP+ + H2O. no name ENZRXN-22761, encoded by KUM57700.1.
Subsystem: paxilline and diprenylpaxilline biosynthesis

- a reduced electron acceptor + (2E,7Z,10Z,13Z,16Z,19Z)-docosahexaenoyl-CoA => docosapentaenoyl-CoA + an oxidized electron acceptor. no name RXN-13445, encoded by KUM62555.1.
Subsystem: docosahexaenoate biosynthesis I (lower eukaryotes)

- NAD+ + ethanol <=> H+ (PROTON_CCO-CYTOSOL) + NADH + acetaldehyde. no name ALCOHOL-DEHYDROG-ENZRXN, encoded by KUM58138.1 or KUM58693.1 or KUM61772.1.
Subsystem: ethanol degradation I

- taurine + a 5,10-methylene-tetrahydrofolate + H2O + a uridine in tRNA + GTP + an oxidized electron acceptor <=> a 5-taurinomethyluridine in tRNA + GDP + 2 H+ (PROTON_CCO-CYTOSOL) + phosphate (Pi_CCO-CYTOSOL) + a reduced electron acceptor + a 7,8-dihydrofolate. no name ENZRXN-23989, encoded by KUM59064.1 and KUM61441.1.
Subsystem: tRNA-uridine 2-thiolation (mammalian mitochondria)

- acetyl-CoA + a [pyruvate dehydrogenase E2 protein] N6-dihydrolipoyl-L-lysine => CoA + a [pyruvate dehydrogenase E2 protein] N6-S-acetyldihydrolipoyl-L-lysine. no name ENZRXN-2907, encoded by KUM59093.1.
Subsystem: superpathway of acetyl-CoA biosynthesis

- 3-cis-dodecenoyl-CoA <=> trans-dodec-2-enoyl-CoA. no name ENZRXN-21826, encoded by KUM56121.1 or KUM63620.1.
Subsystem: oleate beta-oxidation (isomerase-dependent, yeast)

- gamma-butyrobetaine + oxygen (OXYGEN-MOLECULE_CCO-CYTOSOL) + 2-oxoglutarate => L-carnitine (CARNITINE_CCO-CYTOSOL) + succinate (SUC_CCO-CYTOSOL) + CO2. no name ENZRXN-15747, encoded by KUM64277.1.
Subsystem: gamma-butyrobetaine degradation

- ATP (ATP_CCO-CYTOSOL) + L-threonine (THR_CCO-CYTOSOL) + hydrogencarbonate => diphosphate + H2O + L-threonylcarbamoyladenylate. no name ENZRXN0-7983, encoded by KUM60433.1.
Subsystem: N6-L-threonylcarbamoyladenosine37-modified tRNA biosynthesis

- H2O + ATP (ATP_CCO-CYTOSOL) + 5-phospho-alpha-D-ribose 1-diphosphate + nicotinate => ADP (ADP_CCO-CYTOSOL) + beta-nicotinate D-ribonucleotide + diphosphate + phosphate (Pi_CCO-CYTOSOL). no name NICOTINATEPRIBOSYLTRANS-ENZRXN, encoded by KUM57240.1.
- ATP (ATP_CCO-CYTOSOL) + H+ (PROTON_CCO-CYTOSOL) + beta-nicotinamide D-ribonucleotide => NAD+ + diphosphate. no name ENZRXN0-279, encoded by KUM60952.1.
Subsystem: superpathway of NAD biosynthesis in eukaryotes

- inosine (INOSINE_CCO-CYTOSOL) + ATP (ATP_CCO-CYTOSOL) => ADP (ADP_CCO-CYTOSOL) + IMP + H+ (PROTON_CCO-CYTOSOL). no name INOSINEKIN-ENZRXN, encoded by KUM64638.1.
Subsystem: adenine and adenosine salvage V

- 2 H+ (PROTON_CCO-CYTOSOL) + stearoyl-CoA (STEAROYL-COA_CCO-CYTOSOL) + 2 a ferrocytochrome b5 + oxygen (OXYGEN-MOLECULE_CCO-CYTOSOL) => 2 a ferricytochrome b5 + 2 H2O + oleoyl-CoA. no name ENZRXN-15266, encoded by KUM59213.1.
Subsystem: oleate biosynthesis II (animals and fungi)

- an all-trans-retinyl ester + H2O => a long-chain fatty acid + all-trans-retinol + H+ (PROTON_CCO-CYTOSOL). all-trans retinyl-ester hydrolase, encoded by KUM58675.1 or KUM60416.1 or KUM61298.1 or KUM63826.1 or KUM64196.1.
- oxygen (OXYGEN-MOLECULE_CCO-CYTOSOL) + all-trans-beta-carotene => 2 all-trans-retinal. no name ENZRXN-20391, encoded by KUM59777.1.
Subsystem: retinol biosynthesis

- a polyketide synthase containing an [acp] domain + ATP (ATP_CCO-CYTOSOL) + 3-amino-5-hydroxybenzoate => AMP + diphosphate + a 1-(3-amino-5-hydroxyphenyl)ethan-1-one -[PKS-acp]. no name ENZRXN-15159, encoded by KUM57188.1 or KUM58013.1.
- malonyl-CoA + a 1-(3-amino-5-hydroxyphenyl)ethan-1-one -[PKS-acp] + NADPH + 4 H+ (PROTON_CCO-CYTOSOL) + 2 (S)-methylmalonyl-CoA => 3 CO2 + 3 CoA + a 8-(3-amino-5-hydroxyphenyl)-8-hydroxy-3,7-dimethyloctane-2,4,6-trione -[PKS-acp] + NADP+. no name ENZRXN-15160, encoded by KUM57188.1 or KUM58013.1.
Subsystem: rifamycin B biosynthesis

- beta-D-cellobiose (CELLOBIOSE_CCO-CYTOSOL) + H2O => 2 D-glucopyranose (Glucopyranose_CCO-CYTOSOL). no name ENZRXN-19043, encoded by KUM61507.1.
Subsystem: cellulose degradation II (fungi)

- uracil (URACIL_CCO-CYTOSOL) + 5-phospho-alpha-D-ribose 1-diphosphate => UMP + diphosphate. no name URACIL-PRIBOSYLTRANS-ENZRXN, encoded by KUM57346.1.
Subsystem: pyrimidine nucleobases salvage I

- 2 glutathione + L-dehydro-ascorbate => H+ (PROTON_CCO-CYTOSOL) + glutathione disulfide + L-ascorbate. no name ENZRXN-17186, encoded by KUM67057.1.
- hydrogen peroxide + 2 H+ (PROTON_CCO-CYTOSOL) + 2 L-ascorbate => 2 H2O + 2 monodehydroascorbate radical. ascorbic acid peroxidase, encoded by KUM66061.1.
Subsystem: ascorbate glutathione cycle

- (S)-tetrahydropapaverine + an oxidized electron acceptor => H+ (PROTON_CCO-CYTOSOL) + dihydropapaverine + a reduced electron acceptor. no name ENZRXN-22105, encoded by KUM58129.1 or KUM65080.1.
- an oxidized electron acceptor + dihydropapaverine => papaverine + a reduced electron acceptor. no name ENZRXN-22107, encoded by KUM58129.1 or KUM65080.1.
Subsystem: papaverine biosynthesis

- melibiose + H2O => D-glucopyranose (Glucopyranose_CCO-CYTOSOL) + D-galactopyranose (D-galactopyranose_CCO-CYTOSOL). alpha-D-galactoside galactohydrolase, encoded by KUM63193.1.
Subsystem: melibiose degradation

- L-arginine (ARG_CCO-CYTOSOL) + 2 ATP (ATP_CCO-CYTOSOL) + (S)-1-pyrroline-5-carboxylate + S-adenosyl-L-methionine => H2O + S-adenosyl-L-homocysteine + 2 H+ (PROTON_CCO-CYTOSOL) + peramine + 2 AMP + 2 diphosphate. no name ENZRXN-23334, encoded by KUM55354.1 or KUM58190.1 or KUM60920.1 or KUM66689.1.
Subsystem: peramine biosynthesis

- ATP (ATP_CCO-CYTOSOL) + uridine (URIDINE_CCO-CYTOSOL) => UMP + ADP (ADP_CCO-CYTOSOL) + H+ (PROTON_CCO-CYTOSOL). no name ENZRXN66-488, encoded by KUM56966.1.
Subsystem: pyrimidine ribonucleosides salvage I

- H2O + N-acetyl-D-glucosamine <=> D-glucosamine + acetate. no name ENZRXN-19441, encoded by KUM62044.1.
Subsystem: chitin degradation I (archaea)

- a xenobiotic (Xenobiotic_CCO-CYTOSOL) + ATP (ATP_CCO-CYTOSOL) + H2O <=> ADP (ADP_CCO-CYTOSOL) + phosphate (Pi_CCO-CYTOSOL) + a xenobiotic (Xenobiotic_CCO-EXTRACELLULAR). no name _3.6.3.44-RXN, encoded by KUM60317.1 or KUM61626.1.
- H2O + ATP (ATP_CCO-CYTOSOL) + glucosyl-oleandomycin (CPD-13949_CCO-CYTOSOL) => phosphate (Pi_CCO-CYTOSOL) + H+ (PROTON_CCO-CYTOSOL) + glucosyl-oleandomycin (CPD-13949_CCO-EXTRACELLULAR) + ADP (ADP_CCO-CYTOSOL). no name ENZRXN-19923, encoded by KUM60520.1.
Subsystem: oleandomycin activation/inactivation

- NAD+ + S-(hydroxymethyl)glutathione <=> NADH + S-formylglutathione + H+ (PROTON_CCO-CYTOSOL). no name RXN0-276, encoded by KUM55548.1.
Subsystem: Methane metabolism

- acetyl-CoA + D-glucosamine 6-phosphate => H+ (PROTON_CCO-CYTOSOL) + CoA + N-acetyl-D-glucosamine 6-phosphate. no name ENZRXNQT-9496, encoded by KUM66451.1.
- N-acetyl-D-glucosamine 6-phosphate <=> N-acetyl-alpha-D-glucosamine 1-phosphate. no name ENZRXN-14036, encoded by KUM65047.1.
Subsystem: UDP-N-acetyl-D-galactosamine biosynthesis II

- D-glyceraldehyde + ATP (ATP_CCO-CYTOSOL) => D-glyceraldehyde 3-phosphate + H+ (PROTON_CCO-CYTOSOL) + ADP (ADP_CCO-CYTOSOL). no name TRIOKINASE-RXN, encoded by KUM62907.1.
- beta-D-fructofuranose + ATP (ATP_CCO-CYTOSOL) => H+ (PROTON_CCO-CYTOSOL) + ADP (ADP_CCO-CYTOSOL) + beta-D-fructofuranose 1-phosphate. no name ENZRXN66-579, encoded by KUM61189.1.
Subsystem: sucrose degradation V (sucrose alpha-glucosidase)

- dodecanal + NAD+ + H2O <=> 2 H+ (PROTON_CCO-CYTOSOL) + NADH + laurate. no name ENZRXN-23855, encoded by KUM66473.1.
- H2O + decanal + NAD+ <=> decanoate + NADH + 2 H+ (PROTON_CCO-CYTOSOL). no name ENZRXN-23854, encoded by KUM66473.1.
Subsystem: fatty acid alpha-oxidation I

- 5,6-dihydrouracil + H2O => H+ (PROTON_CCO-CYTOSOL) + 3-ureidopropanoate. no name ENZRXN-9648, encoded by KUM58047.1 or KUM58045.1 or KUM58162.1 or KUM60668.1.
- 2 H+ (PROTON_CCO-CYTOSOL) + 3-ureidopropanoate + H2O => CO2 + ammonium (AMMONIUM_CCO-CYTOSOL) + beta-alanine. no name ENZRXN-9742, encoded by KUM56004.1.
Subsystem: uracil degradation I (reductive)

- L-cysteine (CYS_CCO-CYTOSOL) + 2-oxoglutarate => 3-mercaptopyruvate + L-glutamate (GLT_CCO-CYTOSOL). no name ENZRXN-13116, encoded by KUM63723.1.
- 3-mercaptopyruvate + hydrogen cyanide => thiocyanate + H+ (PROTON_CCO-CYTOSOL) + pyruvate. no name ENZRXN66-2543, encoded by KUM56526.1.
Subsystem: L-cysteine degradation III

- oxygen (OXYGEN-MOLECULE_CCO-CYTOSOL) + L-cysteine (CYS_CCO-CYTOSOL) => 3-sulfinoalanine + H+ (PROTON_CCO-CYTOSOL). no name ENZRXN66-1041, encoded by KUM55343.1.
- 2-oxoglutarate + 3-sulfinoalanine <=> 3-sulfinopyruvate + L-glutamate (GLT_CCO-CYTOSOL). no name ENZRXN-9021, encoded by KUM62531.1.
Subsystem: L-cysteine degradation I

- NADP+ + glycerol <=> NADPH + D-glyceraldehyde + H+ (PROTON_CCO-CYTOSOL). no name ENZRXN-22131, encoded by KUM62951.1.
- NADP+ + glycerol <=> H+ (PROTON_CCO-CYTOSOL) + NADPH + dihydroxyacetone. no name GLYCEROL-2-DEHYDROGENASE-NADP+-RXN, encoded by KUM57832.1.
Subsystem: Glycerolipid metabolism

- H2O + oxygen (OXYGEN-MOLECULE_CCO-CYTOSOL) + dopamine => 3,4-dihydroxyphenylacetaldehyde + ammonium (AMMONIUM_CCO-CYTOSOL) + hydrogen peroxide. no name ENZRXN-22436, encoded by KUM57713.1 or KUM61926.1 or KUM66419.1.
- H2O + NAD+ + 3,4-dihydroxyphenylacetaldehyde => NADH + 3,4-dihydroxyphenylacetate + 2 H+ (PROTON_CCO-CYTOSOL). no name ENZRXN66-5929, encoded by KUM66473.1.
Subsystem: aromatic biogenic amine degradation (bacteria)

- ATP (ATP_CCO-CYTOSOL) + L-glutamate (GLT_CCO-CYTOSOL) + L-cysteine (CYS_CCO-CYTOSOL) => H+ (PROTON_CCO-CYTOSOL) + phosphate (Pi_CCO-CYTOSOL) + gamma-L-glutamyl-L-cysteine + ADP (ADP_CCO-CYTOSOL). no name ENZRXN-10161, encoded by KUM63828.1.
- gamma-L-glutamyl-L-cysteine + glycine (GLY_CCO-CYTOSOL) + ATP (ATP_CCO-CYTOSOL) => H+ (PROTON_CCO-CYTOSOL) + phosphate (Pi_CCO-CYTOSOL) + ADP (ADP_CCO-CYTOSOL) + glutathione. no name ENZRXN-10142, encoded by KUM56319.1.
Subsystem: glutathione biosynthesis

- L-tartrate + NAD+ <=> NADH + 2-hydroxy-3-oxosuccinate + H+ (PROTON_CCO-CYTOSOL). no name ENZRXN-13783, encoded by KUM58686.1 or KUM58677.1 or KUM62458.1.
Subsystem: Glyoxylate and dicarboxylate metabolism

- H2O + a (1-5)-alpha-L-arabinan oligosaccharide => alpha-L-arabinofuranose. no name ENZRXN-19680, encoded by KUM56946.1 or KUM58274.1.
Subsystem: Amino sugar and nucleotide sugar metabolism

- 3-hydroxybenzoate + oxygen (OXYGEN-MOLECULE_CCO-CYTOSOL) + H+ (PROTON_CCO-CYTOSOL) + NADH => NAD+ + gentisate + H2O. no name ENZRXN-3114, encoded by KUM61129.1 or KUM66803.1.
- NADPH + 3-hydroxybenzoate + oxygen (OXYGEN-MOLECULE_CCO-CYTOSOL) + H+ (PROTON_CCO-CYTOSOL) => protocatechuate + NADP+ + H2O. no name ENZRXN-3113, encoded by KUM59668.1.
Subsystem: m-cresol degradation

- L-proline (PRO_CCO-CYTOSOL) + D-phenylalanyl-[gramicidin-S synthetase] + L-valine (VAL_CCO-CYTOSOL) + L-leucine (LEU_CCO-CYTOSOL) + 4 ATP (ATP_CCO-CYTOSOL) + L-ornithine (L-ORNITHINE_CCO-CYTOSOL) => 4 diphosphate + 4 AMP + D-phenylalanyl-L-prolyl-L-valyl-L-ornithyl-L-leucyl-[NRPS-pcp] + 4 H+ (PROTON_CCO-CYTOSOL). no name ENZRXN-15287, encoded by KUM61879.1.
- 2 D-phenylalanyl-L-prolyl-L-valyl-L-ornithyl-L-leucyl-[NRPS-pcp] => 2 H+ (PROTON_CCO-CYTOSOL) + gramicidin S + 2 a gramicidin-S synthetase. no name ENZRXN-15288, encoded by KUM61879.1.
Subsystem: gramicidin S biosynthesis

- (S)-lactate + 2 an oxidized c-type cytochrome => 2 a reduced c-type cytochrome + 2 H+ (PROTON_CCO-CYTOSOL) + pyruvate. no name ENZRXN-13768, encoded by KUM55982.1.
Subsystem: methylglyoxal degradation V

- NAD+ + 2-oxoglutarate + CoA => NADH + CO2 + succinyl-CoA. 2-oxoglutarate dehydrogenase complex, encoded by KUM63914.1 and KUM59405.1 and KUM61596.1.
Subsystem: superpathway of cytosolic glycolysis (plants), pyruvate dehydrogenase and TCA cycle

- (2E,6E)-farnesyl diphosphate + 13 isopentenyl diphosphate => di-trans, poly-cis-polyprenyl diphosphate (C80) + 13 diphosphate. (2E,6E)-farnesyl diphosphate di-trans,poly-cis-polyprenyl diphosphate synthase, encoded by (KUM61158.1 and (KUM66303.1 or KUM61421.1)) or (KUM61158.1 and KUM66303.1).
Subsystem: dolichol and dolichyl phosphate biosynthesis

- hydrogencarbonate + acetyl-CoA + ATP (ATP_CCO-CYTOSOL) => ADP (ADP_CCO-CYTOSOL) + malonyl-CoA + H+ (PROTON_CCO-CYTOSOL) + phosphate (Pi_CCO-CYTOSOL). no name ENZRXN66-2216, encoded by KUM59985.1.
Subsystem: jadomycin biosynthesis

- D-glucono-1,5-lactone + H2O => D-gluconate + H+ (PROTON_CCO-CYTOSOL). no name GLUCONOLACT-ENZRXN, encoded by KUM55827.1 or KUM58944.1.
Subsystem: glucose degradation (oxidative)

- an odd numbered straight chain 2,3,4-saturated fatty aldehyde + NAD+ + H2O => 2 H+ (PROTON_CCO-CYTOSOL) + an odd numbered straight chain 2,3,4-saturated fatty acid + NADH. fatty aldehyde dehydrogenase, encoded by KUM59131.1 or KUM67034.1.
- ATP (ATP_CCO-CYTOSOL) + an odd numbered straight chain 2,3,4-saturated fatty acid + CoA => an odd numbered straight chain 2,3,4-saturated fatty acyl CoA + AMP + diphosphate. straight chain fatty acyl-CoA ligase, encoded by KUM60883.1.
Subsystem: fatty acid alpha-oxidation III

- 3-hydroxybenzoyl-CoA + 3 H+ (PROTON_CCO-CYTOSOL) + 3 malonyl-CoA => 4 CoA + 3 CO2 + 2,3',4,6-tetrahydroxybenzophenone. no name ENZRXN-11723, encoded by KUM64077.1.
Subsystem: superpathway of tetrahydroxyxanthone biosynthesis

- CoA + acetate + ATP (ATP_CCO-CYTOSOL) => diphosphate + AMP + acetyl-CoA. no name ENZRXN-14534, encoded by KUM63705.1.
- acetate + ATP (ATP_CCO-CYTOSOL) <=> acetyl phosphate + ADP (ADP_CCO-CYTOSOL). no name ENZRXN-481, encoded by KUM60379.1.
Subsystem: superpathway of acetate utilization and formation

- S-adenosyl-L-methionine + L-dopa => S-adenosyl-L-homocysteine + H+ (PROTON_CCO-CYTOSOL) + 3-O-methyldopa. no name ENZRXN-16903, encoded by KUM55968.1 or KUM60518.1.
Subsystem: L-dopa degradation

- phosphoenolpyruvate + IDP + CO2 => oxaloacetate (OXALACETIC_ACID_CCO-CYTOSOL) + ITP. no name ENZRXN-22185, no gene assigned.
Subsystem: anaerobic energy metabolism (invertebrates, cytosol)

- 2 H+ (PROTON_CCO-CYTOSOL) + H2O + 2 an oxidized electron acceptor + 4-(3-methylbut-2-enyl)-L-abrine => 2 a reduced electron acceptor + CO2 + chanoclavine-I. no name ENZRXN-20487, encoded by KUM66970.1.
Subsystem: chanoclavine I aldehyde biosynthesis

- glycerone phosphate + 2-iminosuccinate => phosphate (Pi_CCO-CYTOSOL) + quinolinate + 2 H2O. no name ENZRXN-13365, no gene assigned.
Subsystem: nicotine biosynthesis

- acetyl-CoA + aszonalenin => CoA + acetylaszonalenin. aszonalenin N-acetyltransferase, encoded by KUM59602.1.
- anthranilate + 2 ATP (ATP_CCO-CYTOSOL) + L-tryptophan (TRP_CCO-CYTOSOL) => (R)-benzodiazepinedione + H+ (PROTON_CCO-CYTOSOL) + 2 phosphate (Pi_CCO-CYTOSOL) + 2 ADP (ADP_CCO-CYTOSOL). no name ENZRXN-23002, encoded by KUM56020.1 or KUM59362.1.
Subsystem: acetylaszonalenin biosynthesis

- H2O + CO2 => hydrogencarbonate + H+ (PROTON_CCO-CYTOSOL). no name ENZRXN-23538, no gene assigned.
- H+ (PROTON_CCO-CYTOSOL) + cyanate + hydrogencarbonate => carbamate + CO2. carbamate hydro-lyase, encoded by KUM57981.1.
Subsystem: cyanate degradation

- (2E,6E)-farnesal + H2O + NAD+ => (2E,6E)-farnesoate + 2 H+ (PROTON_CCO-CYTOSOL) + NADH. no name ENZRXN-18278, encoded by KUM66473.1.
Subsystem: juvenile hormone III biosynthesis I

- 9-N-methoxy-tryptophan + a D-pipecolyl-[acp] + L-phenylalanine (PHE_CCO-CYTOSOL) + L-2-aminooctanedioate + 3 ATP (ATP_CCO-CYTOSOL) => 3 diphosphate + 3 AMP + an apicidin F-[acp] + 4 H+ (PROTON_CCO-CYTOSOL). no name ENZRXN-23872, encoded by KUM56219.1.
- an apicidin F-[acp] => a holo-[acyl-carrier protein] + apicidin F. no name ENZRXN-23873, encoded by KUM56219.1.
Subsystem: apicidin F biosynthesis

- 3-methylbutanol + NAD(P)+ <=> NAD(P)H + H+ (PROTON_CCO-CYTOSOL) + 3-methylbutanal. no name ENZRXN-21880, encoded by KUM58235.1 or KUM58912.1 or KUM60860.1.
Subsystem: L-leucine degradation III

- NAD+ + phytol => H+ (PROTON_CCO-CYTOSOL) + NADH + phytenal. phytol dehydrogenase, encoded by KUM58138.1 or KUM64518.1.
- NAD+ + H2O + phytenal => NADH + phytenate + 2 H+ (PROTON_CCO-CYTOSOL). no name ENZRXN66-19597, encoded by KUM59131.1 or KUM67034.1.
Subsystem: phytol degradation

- D-glucaro-1,4-lactone => 5-dehydro-4-deoxy-D-glucarate + H+ (PROTON_CCO-CYTOSOL). no name ENZRXN-23159, encoded by KUM62515.1.
Subsystem: D-glucuronate degradation II

- echinenone + a reduced electron acceptor + oxygen (OXYGEN-MOLECULE_CCO-CYTOSOL) => an oxidized electron acceptor + 3-hydroxyechinenone + H2O. no name ENZRXN-13030, encoded by KUM56968.1 or KUM59930.1.
- oxygen (OXYGEN-MOLECULE_CCO-CYTOSOL) + 3-hydroxyechinenone => H2O + adonirubin. no name ENZRXN-13032, encoded by KUM56968.1 or KUM59930.1.
Subsystem: astaxanthin biosynthesis (bacteria, fungi, algae)

- an L-glutamyl-[tRNAGln] + H2O + ATP (ATP_CCO-CYTOSOL) + L-glutamine (GLN_CCO-CYTOSOL) => ADP (ADP_CCO-CYTOSOL) + an L-glutaminyl-[tRNAgln] + L-glutamate (GLT_CCO-CYTOSOL) + phosphate (Pi_CCO-CYTOSOL) + H+ (PROTON_CCO-CYTOSOL). no name ENZRXN-14935, encoded by KUM65961.1.
Subsystem: glutaminyl-tRNAgln biosynthesis via transamidation

- H2O + 1-(alpha-D-sulfoquinovosyl)glycerol => glycerol + sulfoquinovose. no name ENZRXN0-8142, encoded by KUM56274.1.
- an alpha-sulfoquinovosyl diacylglycerol + H2O => sulfoquinovose + a 1,2-diglyceride. no name ENZRXN0-8141, encoded by KUM56274.1.
Subsystem: sulfoquinovosyl diacylglycerides and sulfoquinovosyl glycerol degradation

- H2O + oxaloacetate (OXALACETIC_ACID_CCO-CYTOSOL) => acetate + oxalate + H+ (PROTON_CCO-CYTOSOL). no name ENZRXN-18664, encoded by KUM60691.1 or KUM63845.1.
Subsystem: oxalate biosynthesis

- dithioholothin + oxygen (OXYGEN-MOLECULE_CCO-CYTOSOL) => holothin + hydrogen peroxide. no name ENZRXN-24029, encoded by KUM58964.1.
- dithioholomycin + oxygen (OXYGEN-MOLECULE_CCO-CYTOSOL) => hydrogen peroxide + holomycin. no name ENZRXN-24028, encoded by KUM58964.1.
Subsystem: holomycin biosynthesis

- fusicocca-2,10(14)-diene-8beta,16-diol + oxygen (OXYGEN-MOLECULE_CCO-CYTOSOL) + 2-oxoglutarate => H2O + succinate (SUC_CCO-CYTOSOL) + CO2 + 8beta-hydroxyfusicocca-1,10(14)-diene-16-al. no name ENZRXN-22891, encoded by KUM57808.1.
- H+ (PROTON_CCO-CYTOSOL) + 8beta-hydroxyfusicocca-1,10(14)-diene-16-al + NAD(P)H => fusicocca-1,10(14)-diene-8beta,16-diol + NAD(P)+. 8beta-hydroxyfusicocca-1,10(14)-dien-16-al reductase, encoded by KUM60929.1 or KUM61883.1.
Subsystem: fusicoccin A biosynthesis

- oxygen (OXYGEN-MOLECULE_CCO-CYTOSOL) + 3-dimethylallyl-4-hydroxyphenylpyruvate => 3-dimethylallyl-4-hydroxymandelate + CO2. no name ENZRXN-21871, encoded by KUM58215.1 or KUM66152.1 or KUM66438.1.
- 3-dimethylallyl-4-hydroxymandelate + oxygen (OXYGEN-MOLECULE_CCO-CYTOSOL) => 3-dimethylallyl-4-hydroxybenzoate + H2O + CO2. no name ENZRXN-21872, encoded by KUM58215.1 or KUM66152.1 or KUM66438.1.
Subsystem: Novobiocin biosynthesis

- ethanol + NADP+ <=> acetaldehyde + NADPH + H+ (PROTON_CCO-CYTOSOL). no name RXN-12484, encoded by KUM55656.1.
- alpha-D-glucose 6-phosphate <=> beta-D-glucose 6-phosphate. no name ENZRXN-17852, encoded by KUM59505.1 or KUM57640.1.
Subsystem: Glycolysis / Gluconeogenesis

- L-kynurenine + 2-oxoglutarate <=> L-glutamate (GLT_CCO-CYTOSOL) + 4-(2-aminophenyl)-2,4-dioxobutanoate. no name ENZRXN66-5319, encoded by KUM64123.1.
Subsystem: L-tryptophan degradation XI (mammalian, via kynurenine)

- ATP (ATP_CCO-CYTOSOL) + formate + a tetrahydrofolate => an N10-formyl-tetrahydrofolate + phosphate (Pi_CCO-CYTOSOL) + ADP (ADP_CCO-CYTOSOL). no name ENZRXN-8882, encoded by KUM62212.1.
Subsystem: reductive acetyl coenzyme A pathway I (homoacetogenic bacteria)

- phosphate (Pi_CCO-CYTOSOL) + adenosine 5'-phosphosulfate => ADP (ADP_CCO-CYTOSOL) + H+ (PROTON_CCO-CYTOSOL) + sulfate (SULFATE_CCO-CYTOSOL). no name ENZRXN-13110, encoded by KUM66859.1.
Subsystem: sulfite oxidation II

- ATP (ATP_CCO-CYTOSOL) + cytidine (CYTIDINE_CCO-CYTOSOL) => ADP (ADP_CCO-CYTOSOL) + H+ (PROTON_CCO-CYTOSOL) + CMP. no name ENZRXN-21368, encoded by KUM56966.1.
- guanosine + phosphate (Pi_CCO-CYTOSOL) => guanine (GUANINE_CCO-CYTOSOL) + alpha-D-ribose-1-phosphate. no name ENZRXN-15806, encoded by KUM56998.1.
Subsystem: nucleoside and nucleotide degradation (archaea)

- 2 H+ (PROTON_CCO-CYTOSOL) + 2 a ferrocytochrome b5 + oxygen (OXYGEN-MOLECULE_CCO-CYTOSOL) + a [glycerolipid]-arachidonate => a [glycerolipid]-icosapentaenoate + 2 a ferricytochrome b5 + 2 H2O. arachidonate Delta17 desaturase, encoded by KUM62642.1.
Subsystem: icosapentaenoate biosynthesis VI (fungi)

- L-glutamate (GLT_CCO-CYTOSOL) + N-acetyl-L-ornithine => N-acetyl-L-glutamate + L-ornithine (L-ORNITHINE_CCO-CYTOSOL). no name ENZRXN-1202, encoded by KUM59278.1.
Subsystem: L-arginine biosynthesis II (acetyl cycle)

- 2-isopropylphenol + NADH + oxygen (OXYGEN-MOLECULE_CCO-CYTOSOL) + H+ (PROTON_CCO-CYTOSOL) => 3-isopropylcatechol + H2O + NAD+. 2-isopropylphenol-3-monooxygenase, encoded by KUM56236.1.
Subsystem: 2-isopropylphenol degradation

- ATP (ATP_CCO-CYTOSOL) + L-ribulose => ADP (ADP_CCO-CYTOSOL) + L-ribulose 5-phosphate + H+ (PROTON_CCO-CYTOSOL). no name RIBULOKIN-ENZRXN, encoded by KUM55454.1 or KUM59050.1 or KUM59403.1.
- L-ribulose 5-phosphate => D-xylulose 5-phosphate. no name ENZRXN0-722, encoded by KUM66152.1.
Subsystem: L-arabinose degradation I

- UDP + a reduced NrdH glutaredoxin-like protein => an oxidized NrdH glutaredoxin-like protein + H2O + dUDP. no name ENZRXN-14791, encoded by KUM66742.1.
Subsystem: superpathway of pyrimidine deoxyribonucleotides de novo biosynthesis (E. coli)

- nitrilotriacetate + FMNH2 + oxygen (OXYGEN-MOLECULE_CCO-CYTOSOL) => FMN + glyoxylate + H2O + iminodiacetate. no name ENZRXN-15088, encoded by KUM66030.1.
Subsystem: nitrilotriacetate degradation

- H2O + NAD+ + palmitaldehyde <=> NADH + palmitate + 2 H+ (PROTON_CCO-CYTOSOL). no name ENZRXN-23856, encoded by KUM66473.1.
- CoA + ATP (ATP_CCO-CYTOSOL) + glutarate => phosphate (Pi_CCO-CYTOSOL) + glutaryl-CoA + ADP (ADP_CCO-CYTOSOL). no name GLUTARATE--COA-LIGASE-RXN, encoded by KUM57734.1.
Subsystem: Fatty Acid Degradation

- phosphate (Pi_CCO-CYTOSOL) + S-methyl-5'-thioadenosine => S-methyl-5-thio-alpha-D-ribose 1-phosphate + adenine (ADENINE_CCO-CYTOSOL). no name ENZRXN-1482, encoded by KUM60397.1 or KUM60968.1 or KUM56977.1.
Subsystem: S-methyl-5'-thioadenosine degradation II

- N-acetylputrescine + oxygen (OXYGEN-MOLECULE_CCO-CYTOSOL) + H2O => hydrogen peroxide + ammonium (AMMONIUM_CCO-CYTOSOL) + 4-acetamidobutanal. no name ENZRXN-36, encoded by KUM57713.1 or KUM61926.1 or KUM66419.1.
Subsystem: putrescine degradation III

- H2O + 2-trans-6-trans-tridecadienoyl-CoA => (3R)-hydroxy, 6-trans-tridecenoyl-CoA. enoyl-CoA hydratase, encoded by KUM58769.1.
- H+ (PROTON_CCO-CYTOSOL) + 2-trans, 4-trans-undecadienoyl-CoA + NADPH => NADP+ + 3-trans-undecenoyl-CoA. no name ENZRXN-22019, encoded by KUM60167.1.
Subsystem: 10-trans-heptadecenoyl-CoA degradation (reductase-dependent, yeast)

- H+ (PROTON_CCO-CYTOSOL) + NADPH + nitrate (NITRATE_CCO-CYTOSOL) => nitrite + H2O + NADP+. no name ENZRXN-14313, encoded by KUM64466.1.
- 5 H+ (PROTON_CCO-CYTOSOL) + nitrite + 3 NAD(P)H => 3 NAD(P)+ + ammonium (AMMONIUM_CCO-CYTOSOL) + 2 H2O. no name ENZRXN-13241, encoded by KUM64467.1.
Subsystem: nitrate reduction V (assimilatory)

- oxygen (OXYGEN-MOLECULE_CCO-CYTOSOL) + 2 H+ (PROTON_CCO-CYTOSOL) + NADH + 4-methylsalicylate => CO2 + 4-methylcatechol + H2O + NAD+. 4-methylsalicylate hydroxylase, encoded by KUM65227.1.
- oxygen (OXYGEN-MOLECULE_CCO-CYTOSOL) + 2 H+ (PROTON_CCO-CYTOSOL) + NADH + 5-methylsalicylate => NAD+ + H2O + 4-methylcatechol + CO2. 5-methylsalicylate hydroxylase, encoded by KUM65227.1.
Subsystem: methylsalicylate degradation

- H+ (PROTON_CCO-CYTOSOL) + NAD(P)H + 3-oxo-icosatetraenoyl-CoA => (8Z,11Z,14Z,17Z)-3-hydroxy-icosa-8,11,14,17-tetraenoyl-CoA + NAD(P)+. no name RXN-16020, encoded by KUM59882.1.
- (2E,8Z,11Z,14Z,17Z)-icosa-2,8,11,14,17-pentaenoyl-CoA + a reduced electron acceptor => an oxidized electron acceptor + (8Z,11Z,14Z,17Z)-icosa-8,11,14,17-tetraenoyl-CoA. no name RXN-16022, encoded by KUM62555.1.
Subsystem: icosapentaenoate biosynthesis I (lower eukaryotes)

- oleoyl-CoA + glycerone phosphate => 1-oleoyl-2-lyso-glycerone phosphate + CoA. no name ENZRXN-22412, encoded by KUM66304.1.
- NADPH + H+ (PROTON_CCO-CYTOSOL) + 1-oleoyl-2-lyso-glycerone phosphate => NADP+ + 1-oleyl-2-lyso-phosphatidate. no name ENZRXN-22321, encoded by KUM56039.1.
Subsystem: phosphatidate biosynthesis (yeast)

- NADPH + 2-oxoglutarate + H+ (PROTON_CCO-CYTOSOL) + ammonium (AMMONIUM_CCO-CYTOSOL) => H2O + NADP+ + L-glutamate (GLT_CCO-CYTOSOL). no name ENZRXN-14335, encoded by KUM66773.1.
Subsystem: L-glutamate biosynthesis III

- NADPH + H+ (PROTON_CCO-CYTOSOL) + perakine => NADP+ + raucaffrinoline. no name ENZRXNMETA-19628, encoded by KUM58330.1 or KUM60686.1 or KUM66520.1.
Subsystem: ajmaline and sarpagine biosynthesis